# Glutathione metabolism - Roseobacter ponti
KEGG pathway rpon00480
Organism: Roseobacter ponti (Prokaryotes > Bacteria > Alphaproteobacteria > Roseobacter)
The steps and any description are KEGG's general ones. This genome's genes are matched to them by orthology.
Class: Metabolism > Metabolism of other amino acids

[Glutathione biosynthesis, glutamate => glutathione (module M00118, complete in this genome)]
1) L-Glutamate => gamma-L-Glutamyl-L-cysteine. ATP + L-Glutamate + L-Cysteine <=> ADP + Orthophosphate + gamma-L-Glutamyl-L-cysteine (R00894, EC 6.3.2.2). Catalysed by glutamate---cysteine ligase: G3256_15605.
2) gamma-L-Glutamyl-L-cysteine => Glutathione. ATP + gamma-L-Glutamyl-L-cysteine + Glycine <=> ADP + Orthophosphate + Glutathione (R00497, EC 6.3.2.3). Catalysed by glutathione synthase: gshB (G3256_02085).

[Further reactions]
  5-Oxoproline => L-Glutamate. ATP + 5-Oxoproline + 2 H2O <=> ADP + Orthophosphate + L-Glutamate (R00251, EC 3.5.2.9). Catalysed by 5-oxoprolinase (ATP-hydrolysing) subunit A: G3256_17670; 5-oxoprolinase (ATP-hydrolysing) subunit C: G3256_17665.
  NADPH + Glutathione disulfide => NADP+ + Glutathione. 2 Glutathione + NADP+ <=> Glutathione disulfide + NADPH + H+ (R00115, EC 1.8.1.7). Catalysed by glutathione reductase (NADPH): G3256_13165.
  Glutathione => Glutathione disulfide. Hydrogen peroxide + 2 Glutathione <=> Glutathione disulfide + 2 H2O (R00274, EC 1.11.1.9). Catalysed by glutathione peroxidase: G3256_18035.
  Glutathione => Cys-Gly + L-Glutamate. Glutathione + H2O <=> Cys-Gly + L-Glutamate (R00494, EC 3.4.19.13). Catalysed by gamma-glutamyltranspeptidase / glutathione hydrolase: G3256_01330, G3256_03835, ggt (G3256_14580).
  Cys-Gly => Glycine + L-Cysteine. Cys-Gly + H2O <=> L-Cysteine + Glycine (R00899, EC 3.4.11.1, 3.4.11.2). Catalysed by leucyl aminopeptidase: G3256_01065, G3256_07470; aminopeptidase N: pepN (G3256_06385).
  Glutathione + L-Amino acid => (5-L-Glutamyl)-L-amino acid + Cys-Gly. Glutathione + L-Amino acid <=> Cys-Gly + (5-L-Glutamyl)-L-amino acid (R01262, EC 2.3.2.2). Catalysed by gamma-glutamyltranspeptidase / glutathione hydrolase: G3256_01330, G3256_03835, ggt.
  RX + Glutathione => R-S-Glutathione. RX + Glutathione <=> Halide + R-S-Glutathione (R03522, EC 2.5.1.18). Catalysed by glutathione S-transferase: G3256_01215, G3256_01765, G3256_02095, G3256_06555, G3256_08210, G3256_11690, G3256_13180, G3256_13880, G3256_18065.
  R-S-Glutathione => R-S-Cysteinylglycine + L-Glutamate. R-S-Glutathione + H2O <=> R-S-Cysteinylglycine + L-Glutamate (R03916, EC 2.3.2.2). Catalysed by gamma-glutamyltranspeptidase / glutathione hydrolase: G3256_01330, G3256_03835, ggt.
  R-S-Cysteinylglycine => S-Substituted L-cysteine + Glycine. R-S-Cysteinylglycine + H2O <=> S-Substituted L-cysteine + Glycine (R04951, EC 3.4.11.1, 3.4.11.2). Catalysed by leucyl aminopeptidase: G3256_01065, G3256_07470; aminopeptidase N: pepN.
  Glutathione <=> Cys-Gly + 5-Oxoproline (R11861, EC 4.3.2.7). Catalysed by glutathione-specific gamma-glutamylcyclotransferase: G3256_14315.
  Glutathione => Glutathione disulfide. 2 Glutathione + ROOH <=> Glutathione disulfide + H2O + ROH (R12578, EC 1.11.1.27). Catalysed by glutaredoxin/glutathione-dependent peroxiredoxin: G3256_17315.
  NADP+ => NADPH. Isocitrate + NADP+ <=> 2-Oxoglutarate + CO2 + NADPH + H+ (R00267, EC 1.1.1.42). Catalysed by isocitrate dehydrogenase: G3256_08870, G3256_12260.
  NADP+ => NADPH. 6-Phospho-D-gluconate + NADP+ <=> D-Ribulose 5-phosphate + CO2 + NADPH + H+ (R01528, EC 1.1.1.44). Catalysed by 6-phosphogluconate dehydrogenase: gndA (G3256_15865).
  NADP+ => NADPH. beta-D-Glucose 6-phosphate + NADP+ <=> D-Glucono-1,5-lactone 6-phosphate + NADPH + H+ (R02736, EC 1.1.1.363, 1.1.1.49). Catalysed by glucose-6-phosphate 1-dehydrogenase: zwf (G3256_08980).
  L-Ornithine => Putrescine. L-Ornithine <=> Putrescine + CO2 (R00670, EC 4.1.1.17). Catalysed by ornithine decarboxylase: G3256_16830.

[Modules complete in this genome]
  Glutathione biosynthesis, glutamate => glutathione (M00118)
